One subsystem of phaeogem Pylaiella littoralis, a genome-scale metabolic model of Pylaiella littoralis: 5 reactions and 19 genes.

1. (S)-Malate hydro-lyase
   (S)-malate ⇌ fumarate + H2O  (cytosol)
   Genes: (P_littoralis_Contig923_16_5) or (P_littoralis_Contig11_9_2) or (P_littoralis_Contig750_8_1)

2. FRD
   a menaquinol + fumarate ⇌ a menaquinone + succinate  (cytosol)
   Genes: (P_littoralis_Contig588_37_1) or (P_littoralis_Contig137_25_1) or (P_littoralis_Contig35_190_1) or (P_littoralis_Contig1204_7_1) or (P_littoralis_Contig980_15_1)

3. Succinate:CoA ligase (ADP-forming)
   succinate + CoA + ATP ⇌ ADP + phosphate + succinyl-CoA  (cytosol)
   Genes: (P_littoralis_Contig573_34_1) or (P_littoralis_Contig1074_11_1)

4. (S)-malate:NAD+ oxidoreductase
   (S)-malate + NAD+ ⇌ oxaloacetate + NADH + H+  (cytosol)
   Genes: (P_littoralis_Contig65_30_2) or (P_littoralis_Contig23_117_3) or (P_littoralis_Contig543_39_1) or (P_littoralis_Contig548_13_1) or (P_littoralis_Contig36_151_1) or (P_littoralis_Contig36_151_1 and P_littoralis_Contig543_39_1) or (P_littoralis_Contig543_28_2)

5. Pyruvate:carbon-dioxide ligase (ADP-forming)
   pyruvate + hydrogencarbonate + ATP → H+ + oxaloacetate + ADP + phosphate  (cytosol)
   Genes: (P_littoralis_Contig33_86_2) or (P_littoralis_Contig182_105_7) or (P_littoralis_Contig333_9_1)

Genes: P_littoralis_Contig923_16_5, P_littoralis_Contig11_9_2, P_littoralis_Contig750_8_1, P_littoralis_Contig65_30_2, P_littoralis_Contig23_117_3, P_littoralis_Contig543_39_1, P_littoralis_Contig548_13_1, P_littoralis_Contig36_151_1, P_littoralis_Contig543_28_2, P_littoralis_Contig33_86_2, P_littoralis_Contig182_105_7, P_littoralis_Contig333_9_1, P_littoralis_Contig588_37_1, P_littoralis_Contig137_25_1, P_littoralis_Contig35_190_1, P_littoralis_Contig1204_7_1, P_littoralis_Contig980_15_1, P_littoralis_Contig573_34_1, P_littoralis_Contig1074_11_1

Subsystem: incomplete reductive TCA cycle